Pathway: Mismatch repair - Azospirillum doebereinerae
KEGG pathway adj03430
Organism: Azospirillum doebereinerae (Prokaryotes > Bacteria > Alphaproteobacteria > Azospirillum)
Projected from a reference pathway through KEGG orthologs, so not all of it need apply to this organism.
Class: Genetic Information Processing > Replication and repair

## Genes
- mutS (ACIU1J_03220): (GenBank) DNA mismatch repair protein MutS [K03555]
- mutL (ACIU1J_06390): (GenBank) DNA mismatch repair endonuclease MutL [K03572]
- xseA (ACIU1J_06450): (GenBank) exodeoxyribonuclease VII large subunit [K03601; EC 3.1.11.6]
- ACIU1J_28075: exodeoxyribonuclease VII small subunit [K03602; EC 3.1.11.6]
- recJ (ACIU1J_19100): (GenBank) single-stranded-DNA-specific exonuclease RecJ [K07462; EC 3.1.-.-]
- ACIU1J_03795: single-stranded DNA-binding protein [K03111]
- dnaE (ACIU1J_19305): (GenBank) DNA polymerase III subunit alpha [K02337; EC 2.7.7.7]
- dnaN (ACIU1J_10735): (GenBank) DNA polymerase III subunit beta [K02338; EC 2.7.7.7]
- dnaN (ACIU1J_32205): (GenBank) DNA polymerase III subunit beta [K02338; EC 2.7.7.7]
- ACIU1J_00730: DNA polymerase III subunit gamma/tau [K02343; EC 2.7.7.7]
- holA (ACIU1J_11805): (GenBank) DNA polymerase III subunit delta [K02340; EC 2.7.7.7]
- ACIU1J_04575: DNA polymerase III subunit delta' [K02341; EC 2.7.7.7]
- ACIU1J_01145: exonuclease domain-containing protein [K02342; EC 2.7.7.7]
- ACIU1J_11045: DNA polymerase III [K02342; EC 2.7.7.7]
- dnaQ (ACIU1J_11525): (GenBank) DNA polymerase III subunit epsilon [K02342; EC 2.7.7.7]
- ACIU1J_13230: 3'-5' exonuclease [K02342; EC 2.7.7.7]
- ACIU1J_15205: exonuclease domain-containing protein [K02342; EC 2.7.7.7]
- ACIU1J_03995: DNA polymerase III subunit chi [K02339; EC 2.7.7.7]
- ligA (ACIU1J_06655): (GenBank) NAD-dependent DNA ligase LigA [K01972; EC 6.5.1.2]
